# INHA
Organism: Ovis aries
Protein name: Inhibin alpha chain (Fragment)

Receptors in cell-cell communication lists:
ACVR2A (Activin receptor type-2A): listed by ConnectomeDB2025; inferred from the human pair; PMID 12493742
ACVR2B: listed by ConnectomeDB2025; inferred from the human pair; PMID 12493742
TGFBR3: listed by ConnectomeDB2025; inferred from the human pair; PMID 12493742